Fatty acid biosynthesis in Zhouia amylolytica AD3

Class: Lipid metabolism. Proteins placed by automatic annotation (unreviewed entries).

Member: beta-ketoacyl-[acyl-carrier-protein] synthase III (EC 2.3.1.180). Genes: fabH (P278_27520, W2ULG6), fabH (P278_04030, W2UUE8)
  malonyl-[ACP] + acetyl-CoA + H(+) = 3-oxobutanoyl-[ACP] + CO2 + CoA [RHEA:12080]
Member: 3-oxoacyl-[acyl-carrier-protein] reductase (EC 1.1.1.100). Genes: P278_12710 (W2UNL8)
  a (3R)-hydroxyacyl-[ACP] + NADP(+) = a 3-oxoacyl-[ACP] + NADPH + H(+) [RHEA:17397]
Member: beta-ketoacyl-[acyl-carrier-protein] synthase I (EC 2.3.1.41); beta-ketoacyl-[acyl-carrier-protein] synthase II (EC 2.3.1.179). Genes: P278_26610 (W2UL36), P278_12120 (W2UMT9)
  a fatty acyl-[ACP] + malonyl-[ACP] + H(+) = a 3-oxoacyl-[ACP] + holo-[ACP] + CO2 [RHEA:22836]
  (9Z)-hexadecenoyl-[ACP] + malonyl-[ACP] + H(+) = 3-oxo-(11Z)-octadecenoyl-[ACP] + holo-[ACP] + CO2 [RHEA:55040]
Other members. Genes: acpP (P278_26620, W2UL62), P278_27510 (W2ULC8)
